Organism: Zea mays M37W
Source: MaizeGDB_E2P2_M37W E2P2 pathway table (computationally predicted pathway/genome database)

Steps:
1. 3-dehydroquinate => H2O + 3-dehydroshikimate (EC 4.2.1.10)
   no enzyme is linked to this step in the database
2. H+ + 3-dehydroshikimate + NADPH => shikimate + NADP+ (EC 1.1.1.25)
   enzyme: shikimate dehydrogenase (NADP(+)), encoded by Zm00032ab135740, Zm00032ab141780, Zm00032ab429040
3. shikimate + ATP => H+ + shikimate 3-phosphate + ADP (EC 2.7.1.71)
   enzyme: shikimate kinase, encoded by Zm00032ab071440, Zm00032ab200730, Zm00032ab263750
4. shikimate 3-phosphate + phosphoenolpyruvate => 5-enolpyruvoyl-shikimate 3-phosphate + phosphate (EC 2.5.1.19)
   enzyme: 3-phosphoshikimate 1-carboxyvinyltransferase, encoded by Zm00032ab393970
5. 5-enolpyruvoyl-shikimate 3-phosphate => phosphate + chorismate (EC 4.2.3.5)
   enzyme: chorismate synthase, encoded by Zm00032ab011330, Zm00032ab415410

Genes (9): Zm00032ab135740, Zm00032ab141780, Zm00032ab429040, Zm00032ab071440, Zm00032ab200730, Zm00032ab263750, Zm00032ab393970, Zm00032ab011330, Zm00032ab415410

Pathway name: chorismate biosynthesis from 3-dehydroquinate

Identifier: PWY-6163
Pathway class: Chorismate Biosynthesis
Linked pathways: 3-dehydroquinate -> 3-dehydroquinate biosynthesis I
Evidence in the reference record: experimental

Summary (from the reference record of this pathway):
Background In this pathway chorismate is synthesized from 3-dehydroquinate. The pathway is found in prokaryotes (both bacteria and archaea) and several eukaryotes, including ascomycete fungi, apicomplexans, plants and algae [PMID 16963634]. However, it's starting point, 3-dehydroquinate, can be synthesized in different routes. In most microorganisms it is synthesized from D-erythrose 4-phosphate (see 3-dehydroquinate biosynthesis I), but the methanogens of the Euryarchaeota phylum utilize an alternative route [PMID 15182204] (see 3-dehydroquinate biosynthesis II (archaea)). Chorismate is an intermediate in the synthesis of the three aromatic amino acids: L-phenylalanine, L-tyrosine and L-tryptophan. These amino acids serve as substrates in other pathways for secondary metabolites such as alkaloids, flavonoids, lignin, coumarin, indole derivatives and other phenolic compounds [PMID 22296303]. Shikimate is an important intermediate in the chorismate biosynthetic pathway. It was first isolated from Japanese star anise. Shikimate is used for the production of some antiviral drugs used to halt the spread of the flu virus, but as a biosynthetic intermediate, it is usually not found in high concentrations in organisms. Shikimate can be easily harvested from the needles of several species of pine trees, and biosynthetic pathways in Escherichia coli have been enhanced to obtain sufficient amounts of the metabolite for commercial use. About this Pathway 3-deoxy-d-arabino-heptulosonate 7-phosphate synthase (DAHP synthase) catalyzes the condensation of phosphoenolpyruvate and D-erythrose 4-phosphate to form 3-deoxy-D-arabino-heptulosonate 7-phosphate (DAHP). It is a crucial enzyme that controls flux through the chorismate pathway in plants [PMID 22296303]. Three different isoforms of the enzyme encoded by aroF, aroG and aroH are expressed in Escherichia coli and these enzymes are subject to feedback inhibition by the aromatic amino acids produced [PMID 4884590]. 3-dehydroquinate synthase catalyzes the transformation of DAHP to 3-dehydroquinate (DHQ). While this reaction requires NAD as a cofactor, there is no net use of NAD as the reaction regenerates it. 3-dehydroquinate dehydratase hydrolyzes DHQ to 3-dehydroshikimate which is subsequently reduced to shikimate by shikimate dehydrogenase. Shikimate kinase catalyzes the fifth reaction in chorismate biosynthesis. The kinase forms a complex with the bifunctional DAHP synthase-chorismate mutase enzyme. The complex may serve as a regulatory unit [PMID 170268]. 5-enolpyruvoylshikimate-3-phosphate synthase catalyzes the penultimate step in chorismate biosynthesis. The synthase is activated by ammonium ions and exhibits allosteric behavior. Glyphosate (N-phosphonomethyl glycine) acts as a competitive inhibitor with respect to PEP and as a partial uncompetitive inhibitor with respect to shikimate 3-P [PMID 3111378, 7744055, 7589547]. Chorismate synthase acts in the shikimate pathway. It catalyses the conversion of 5-enolpyruvylshikimate 3-phosphate into chorismate, the key branch-point intermediate in aromatic biosynthesis.
